Organism: Populus trichocarpa
Source: MapMan bin assignment (PLAZA 5.0)

Genes assigned to this bin (29):
LOC7496554, LOC18111301, LOC7496831, LOC18111308, LOC112325098, LOC18101857, LOC18106817, LOC7462249, LOC18111306, LOC7457964, LOC7456256, LOC18101861, LOC7491320, LOC7491720, LOC7457752, LOC7456899, LOC7484039, LOC7457966, LOC18103077, LOC7495519, LOC7475965, LOC7491319, LOC7470247, LOC7457962, LOC7457963,
LOC7460570, LOC18111302, LOC7459528, LOC18111312

MapMan bin: Protein modification > S-glutathionylation > glutaredoxin
Identifier: 18.8.1
Parent bin: Protein modification > S-glutathionylation
